Organism: Solanum tuberosum
Source: MapMan bin assignment (Mercator4 v7, UniTato)

Genes assigned to this bin (1):
- Soltu.DM.06G026580

MapMan bin: 14 > 3 > 3 > 5 > 1 > 6
Identifier: 14.3.3.5.1.6
Parent bin: 14 > 3 > 3 > 5 > 1
